One subsystem of AGORA2 Lactobacillus paracasei subsp paracasei Lpp46, a genome-scale metabolic model of Lactobacillus paracasei subsp paracasei Lpp46, version 2.01: 10 reactions and 13 genes.
Reactions are grouped by the subsystem they have in other AGORA2 strains.

1. ATP:1D-Myo-Inositol-1, 3, 4, 6-Tetrakisphosphate 5-Phosphotransferase, EC 2.7.1.140
   ATP + myo-inositol 1,3,4,6-tetrakisphosphate(8-) => ADP + proton + myo-inositol 1,3,4,5,6-pentakisphosphate(10-)  (cytoplasm)
   Genes: LPP46_RS01625 or LPP46_RS09605 or WP_003659914.1 or WP_013245379.1

2. Myo-Inositol 1-Phosphatase, EC 3.1.3.25
   Water + 1D-myo-inositol 1-phosphate(2-) => myo-inositol + hydrogenphosphate  (cytoplasm)
   Genes: LPP46_RS08680

3. inositol 2 dehydrogenase, EC 1.1.1.18
   myo-inositol + Nicotinamide adenine dinucleotide => 2-Inosose + proton + Nicotinamide adenine dinucleotide - reduced  (cytoplasm)
   Genes: LPP46_RS00270 or WP_003568835.1 or WP_003562987.1

4. 2-Inosose dehydratase, EC 4.2.1.44
   2-Inosose => D-2,3-Diketo 4-deoxy-epi-inositol + Water  (cytoplasm)
   Genes: LPP46_RS00275

5. D-2,3-Diketo 4-deoxy-epi-inositol dehydratase, EC 3.7.1
   D-2,3-Diketo 4-deoxy-epi-inositol + Water => 2-deoxy-5-keto-D-gluconic acid + proton  (cytoplasm)
   Genes: LPP46_RS00260

6. 5-deoxy-glucuronate isomerase (EC 5.3.1.-), EC 5.3.1.30
   5-Deoxy glucuronic acid <=> 2-deoxy-5-keto-D-gluconic acid  (cytoplasm)
   Genes: WP_003562980.1 or LPP46_RS00250

7. 2-Deoxy-5-Keto-D-gluconate kinase, EC 2.7.1.92
   ATP + 2-deoxy-5-keto-D-gluconic acid => ADP + 6-phosphonato-5-dehydro-2-deoxy-D-gluconate(3-) + proton  (cytoplasm)
   Genes: (LPP46_RS00250 or WP_003562980.1) and LPP46_RS00255

8. D-2,3-Dikety 4-deoxy-epi-inisitol dehydratase, EC 3.7.1.22
   D-2,3-Diketo 4-deoxy-epi-inositol + Water => 5-Deoxy glucuronic acid + proton  (cytoplasm)
   Genes: LPP46_RS00260

9. Myo-Inositol 3-Phosphatase, EC 3.1.3.25
   Water + 1D-myo-inositol 3-phosphate(2-) => myo-inositol + hydrogenphosphate  (cytoplasm)
   Genes: LPP46_RS08680

10. Myo-Inositol 4-Phosphatase, EC 3.1.3.25
   Water + 1D-myo-inositol 4-phosphate(2-) => myo-inositol + hydrogenphosphate  (cytoplasm)
   Genes: LPP46_RS08680

Genes: LPP46_RS00275, WP_003562980.1, LPP46_RS00250, LPP46_RS00255, LPP46_RS00260, LPP46_RS01625, LPP46_RS09605, WP_003659914.1, WP_013245379.1, LPP46_RS00270, WP_003568835.1, WP_003562987.1, LPP46_RS08680

Subsystem: Inositol phosphate metabolism